MapMan bin: RNA processing > RNA modification > tRNA methylation > TRM11-TRM112 tRNA guanosine-methyltransferase complex > component TRM112
Species: Malus domestica
Database: MapMan bin assignment (PLAZA 5.0)
Identifier: 16.5.7.5.2
Parent bin: RNA processing > RNA modification > tRNA methylation > TRM11-TRM112 tRNA guanosine-methyltransferase complex

Genes assigned to this bin (2):
- MD08G1182900
- MD15G1369300
